Protein glycosylation in Circaetus pectoralis

Class: Protein modification. Proteins placed by automatic annotation (unreviewed entries).

Member: alpha-1,3-mannosyl-glycoprotein 2-beta-N-acetylglucosaminyltransferase (EC 2.4.1.101). Genes: Mgat1 (CIRPEC_R15304, A0A7L4ALT1)
  N(4)-(alpha-D-Man-(1->3)-[alpha-D-Man-(1->3)-[alpha-D-Man-(1->6)]-alpha-D-Man-(1->6)]-beta-D-Man-(1->4)-beta-D-GlcNAc-(1->4)-beta-D-GlcNAc)-L-asparaginyl-[protein] (N-glucan mannose isomer 5A1,2) + UDP-N-acetyl-alpha-D-glucosamine = N(4)-{beta-D-GlcNAc-(1->2)-alpha-D-Man-(1->3)-[alpha-D-Man-(1->3)-[alpha-D-Man-(1->6)]-alpha-D-Man-(1->6)]-beta-D-Man-(1->4)-beta-D-GlcNAc-(1->4)-beta-D-GlcNAc}-L-asparaginyl-[protein] + UDP + H(+) [RHEA:11456]
Member: alpha-1,6-mannosyl-glycoprotein 2-beta-N-acetylglucosaminyltransferase (EC 2.4.1.143). Genes: Mgat2 (CIRPEC_R14948, A0A7L3ZHJ7)
  an N(4)-{beta-D-GlcNAc-(1->2)-alpha-D-Man-(1->3)-[alpha-D-Man-(1->6)]-beta-D-Man-(1->4)-beta-D-GlcNAc-(1->4)-beta-D-GlcNAc}-L-asparaginyl-[protein] + UDP-N-acetyl-alpha-D-glucosamine = N(4)-{beta-D-GlcNAc-(1->2)-alpha-D-Man-(1->3)-[beta-D-GlcNAc-(1->2)-alpha-D-Man-(1->6)]-beta-D-Man-(1->4)-beta-D-GlcNAc-(1->4)-beta-D-GlcNAc}-L-asparaginyl-[protein] + UDP + H(+) [RHEA:12941]
Member: glycoprotein 6-alpha-L-fucosyltransferase (EC 2.4.1.68). Genes: Fut8 (CIRPEC_R03442, A0A7L3ZY86)
  N(4)-{beta-D-GlcNAc-(1->2)-alpha-D-Man-(1->3)-[beta-D-GlcNAc-(1->2)-alpha-D-Man-(1->6)]-beta-D-Man-(1->4)-beta-D-GlcNAc-(1->4)-beta-D-GlcNAc}-L-asparaginyl-[protein] + GDP-beta-L-fucose = an N(4)-{beta-D-GlcNAc-(1->2)-alpha-D-Man-(1->3)-[beta-D-GlcNAc-(1->2)-alpha-D-Man-(1->6)]-beta-D-Man-(1->4)-beta-D-GlcNAc-(1->4)-[alpha-L-Fuc-(1->6)]-beta-D-GlcNAc}-L-asparaginyl-[protein] + GDP + H(+) [RHEA:12985]
Member: UDP-N-acetylglucosamine--dolichyl-phosphate N-acetylglucosaminephosphotransferase (EC 2.7.8.15). Genes: Dpagt1 (CIRPEC_R11121, A0A7L4AFH6)
  a di-trans,poly-cis-dolichyl phosphate + UDP-N-acetyl-alpha-D-glucosamine = an N-acetyl-alpha-D-glucosaminyl-diphospho-di-trans,poly-cis-dolichol + UMP [RHEA:13289]
Member: dolichyldiphosphatase (EC 3.6.1.43). Genes: Dolpp1 (CIRPEC_R06234, A0A7L3ZS85)
  a di-trans,poly-cis-dolichyl diphosphate + H2O = a di-trans,poly-cis-dolichyl phosphate + phosphate + H(+) [RHEA:14385]
Member: N-acetylgalactosaminide beta-1,3-galactosyltransferase (EC 2.4.1.122). Genes: C1galt1 (CIRPEC_R04368, A0A7L4A040)
  an N-acetyl-alpha-D-galactosaminyl derivative + UDP-alpha-D-galactose = a beta-D-galactosyl-(1->3)-N-acetyl-alpha-D-galactosaminyl derivative + UDP + H(+) [RHEA:15621]
Member: alpha-1,6-mannosyl-glycoprotein 6-beta-N-acetylglucosaminyltransferase (EC 2.4.1.155). Genes: Mgat5 (CIRPEC_R12856, A0A7L3ZP43), Mgat5b (CIRPEC_R13763, A0A7L3ZPK4)
  N(4)-{beta-D-GlcNAc-(1->2)-[beta-D-GlcNAc-(1->4)]-alpha-D-Man-(1->3)-[beta-D-GlcNAc-(1->2)-alpha-D-Man-(1->6)]-beta-D-Man-(1->4)-beta-D-GlcNAc-(1->4)-beta-D-GlcNAc}-L-asparaginyl-[protein] + UDP-N-acetyl-alpha-D-glucosamine = N(4)-{beta-D-GlcNAc-(1->2)-[beta-D-GlcNAc-(1->4)]-alpha-D-Man-(1->3)-[beta-D-GlcNAc-(1->2)-[beta-D-GlcNAc-(1->6)]-alpha-D-Man-(1->6)]-beta-D-Man-(1->4)-beta-D-GlcNAc-(1->4)-beta-D-GlcNAc}-L-asparaginyl-[protein] + UDP + H(+) [RHEA:16921]
Member: N-acetyllactosamine synthase (EC 2.4.1.90). Genes: B4galt2 (CIRPEC_R02546, A0A7L4A4U4), B4galt1 (CIRPEC_R07153, A0A7L4ADJ8)
  N-acetyl-D-glucosamine + UDP-alpha-D-galactose = beta-D-galactosyl-(1->4)-N-acetyl-D-glucosamine + UDP + H(+) [RHEA:17745]
Member: dolichyl-phosphate beta-D-mannosyltransferase (EC 2.4.1.83). Genes: Dpm1 (CIRPEC_R06499, A0A7L3ZJM3)
  a di-trans,poly-cis-dolichyl phosphate + GDP-alpha-D-mannose = a di-trans,poly-cis-dolichyl beta-D-mannosyl phosphate + GDP [RHEA:21184]
Member: dolichyl-diphosphooligosaccharide--protein glycotransferase (EC 2.4.99.18). Genes: Stt3b (CIRPEC_R05386, A0A7L3ZUJ3), Stt3a (CIRPEC_R05620, A0A7L4AJY9)
  a di-trans,poly-cis-dolichyl diphosphooligosaccharide + L-asparaginyl-[protein] = N(4)-(oligosaccharide-(1->4)-N-acetyl-beta-D-glucosaminyl-(1->4)-N-acetyl-beta-D-glucosaminyl)-L-asparaginyl-[protein] + a di-trans,poly-cis-dolichyl diphosphate + H(+) [RHEA:22980]
Member: galactosylgalactosylxylosylprotein 3-beta-glucuronosyltransferase (EC 2.4.1.135). Genes: B3gat2 (CIRPEC_R12528, A0A7L3ZJQ6), B3gat1_0 (CIRPEC_R09293, A0A7L3ZMW6), B3gat1_1 (CIRPEC_R06665, A0A7L3ZNA1)
  3-O-(beta-D-galactosyl-(1->3)-beta-D-galactosyl-(1->4)-beta-D-xylosyl)-L-seryl-[protein] + UDP-alpha-D-glucuronate = 3-O-(beta-D-GlcA-(1->3)-beta-D-Gal-(1->3)-beta-D-Gal-(1->4)-beta-D-Xyl)-L-seryl-[protein] + UDP + H(+) [RHEA:24168]
Member: GDP-Man:Man1GlcNAc2-PP-dolichol alpha-1,3-mannosyltransferase (EC 2.4.1.132); GDP-Man:Man2GlcNAc2-PP-dolichol alpha-1,6-mannosyltransferase (EC 2.4.1.257). Genes: Alg2 (CIRPEC_R03018, A0A7L3ZZS3)
  a beta-D-Man-(1->4)-beta-D-GlcNAc-(1->4)-alpha-D-GlcNAc-diphospho-di-trans,poly-cis-dolichol + GDP-alpha-D-mannose = an alpha-D-Man-(1->3)-beta-D-Man-(1->4)-beta-D-GlcNAc-(1->4)-alpha-D-GlcNAc-diphospho-di-trans,poly-cis-dolichol + GDP + H(+) [RHEA:29515]
  an alpha-D-Man-(1->3)-beta-D-Man-(1->4)-beta-D-GlcNAc-(1->4)-alpha-D-GlcNAc-diphospho-di-trans,poly-cis-dolichol + GDP-alpha-D-mannose = an alpha-D-Man-(1->3)-[alpha-D-Man-(1->6)]-beta-D-Man-(1->4)-beta-D-GlcNAc-(1->4)-alpha-D-GlcNAc-diphospho-di-trans,poly-cis-dolichol + GDP + H(+) [RHEA:29519]
  a beta-D-Man-(1->4)-beta-D-GlcNAc-(1->4)-alpha-D-GlcNAc-diphospho-di-trans,poly-cis-dolichol + GDP-alpha-D-mannose = an alpha-D-Man-(1->6)-beta-D-Man-(1->4)-beta-D-GlcNAc-(1->4)-alpha-D-GlcNAc-diphospho-di-trans,poly-cis-dolichol + GDP + H(+) [RHEA:79023]
  an alpha-D-Man-(1->6)-beta-D-Man-(1->4)-beta-D-GlcNAc-(1->4)-alpha-D-GlcNAc-diphospho-di-trans,poly-cis-dolichol + GDP-alpha-D-mannose = an alpha-D-Man-(1->3)-[alpha-D-Man-(1->6)]-beta-D-Man-(1->4)-beta-D-GlcNAc-(1->4)-alpha-D-GlcNAc-diphospho-di-trans,poly-cis-dolichol + GDP + H(+) [RHEA:79027]
Member: GDP-Man:Man3GlcNAc2-PP-dolichol alpha-1,2-mannosyltransferase (EC 2.4.1.131). Genes: Alg11 (CIRPEC_R10074, A0A7L4A2G7)
  an alpha-D-Man-(1->3)-[alpha-D-Man-(1->6)]-beta-D-Man-(1->4)-beta-D-GlcNAc-(1->4)-alpha-D-GlcNAc-diphospho-di-trans,poly-cis-dolichol + 2 GDP-alpha-D-mannose = an alpha-D-Man-(1->2)-alpha-D-Man-(1->2)-alpha-D-Man-(1->3)-[alpha-D-Man-(1->6)]-beta-D-Man-(1->4)-beta-D-GlcNAc-(1->4)-alpha-D-GlcNAc-diphospho-di-trans,poly-cis-dolichol + 2 GDP + 2 H(+) [RHEA:29523]
Member: dolichyl-P-Man:Man5GlcNAc2-PP-dolichol alpha-1,3-mannosyltransferase (EC 2.4.1.258). Genes: Alg3 (CIRPEC_R02242, A0A7L4AF14)
  an alpha-D-Man-(1->2)-alpha-D-Man-(1->2)-alpha-D-Man-(1->3)-[alpha-D-Man-(1->6)]-beta-D-Man-(1->4)-beta-D-GlcNAc-(1->4)-alpha-D-GlcNAc-diphospho-di-trans,poly-cis-dolichol + a di-trans,poly-cis-dolichyl beta-D-mannosyl phosphate = an alpha-D-Man-(1->2)-alpha-D-Man-(1->2)-alpha-D-Man-(1->3)-[alpha-D-Man-(1->3)-alpha-D-Man-(1->6)]-beta-D-Man-(1->4)-beta-D-GlcNAc-(1->4)-alpha-D-GlcNAc-diphospho-di-trans,poly-cis-dolichol + a di-trans,poly-cis-dolichyl phosphate + H(+) [RHEA:29527]
Member: dolichyl-P-Glc:Man9GlcNAc2-PP-dolichol alpha-1,3-glucosyltransferase (EC 2.4.1.267). Genes: Alg6 (CIRPEC_R11526, A0A7L4A9Q6)
  an alpha-D-Man-(1->2)-alpha-D-Man-(1->2)-alpha-D-Man-(1->3)-[alpha-D-Man-(1->2)-alpha-D-Man-(1->3)-[alpha-D-Man-(1->2)-alpha-D-Man-(1->6)]-alpha-D-Man-(1->6)]-beta-D-Man-(1->4)-beta-D-GlcNAc-(1->4)-alpha-D-GlcNAc-diphospho-di-trans,poly-cis-dolichol + a di-trans,poly-cis-dolichyl beta-D-glucosyl phosphate = an alpha-D-Glc-(1->3)-alpha-D-Man-(1->2)-alpha-D-Man-(1->2)-alpha-D-Man-(1->3)-[alpha-D-Man-(1->2)-alpha-D-Man-(1->3)-[alpha-D-Man-(1->2)-alpha-D-Man-(1->6)]-alpha-D-Man-(1->6)]-beta-D-Man-(1->4)-beta-D-GlcNAc-(1->4)-alpha-D-GlcNAc-diphospho-di-trans,poly-cis-dolichol + a di-trans,poly-cis-dolichyl phosphate + H(+) [RHEA:30635]
Member: glucosylceramide beta-1,4-galactosyltransferase (EC 2.4.1.274). Genes: B4galt5 (CIRPEC_R10078, A0A7L4A3R8), B4galt6 (CIRPEC_R05964, A0A7L4AB83)
  a beta-D-glucosyl-(1<->1')-N-acylsphing-4-enine + UDP-alpha-D-galactose = a beta-D-Gal-(1->4)-beta-D-Glc-(1<->1)-Cer(d18:1(4E)) + UDP + H(+) [RHEA:31495]
Member: protein O-mannose beta-1,4-N-acetylglucosaminyltransferase (EC 2.4.1.312). Genes: Pomgnt2 (CIRPEC_R05381, A0A7L3ZSQ0)
  3-O-(alpha-D-mannosyl)-L-threonyl-[protein] + UDP-N-acetyl-alpha-D-glucosamine = 3-O-(N-acetyl-beta-D-glucosaminyl-(1->4)-alpha-D-mannosyl)-L-threonyl-[protein] + UDP + H(+) [RHEA:37663]
Member: polypeptide N-acetylgalactosaminyltransferase (EC 2.4.1.41). Genes: Galnt16 (CIRPEC_R01642, A0A7L3ZH04), Galnt10 (CIRPEC_R11952, A0A7L3ZJR6), Galnt14 (CIRPEC_R03546, A0A7L3ZPZ3), Galnt11 (CIRPEC_R04091, A0A7L3ZQ34), Galnt2 (CIRPEC_R08342, A0A7L3ZTY0), Galnt7 (CIRPEC_R10296, A0A7L4A403), Galntl6 (CIRPEC_R10293, A0A7L4A5A1), Galnt3 (CIRPEC_R02723, A0A7L4ABD6)
  L-threonyl-[protein] + UDP-N-acetyl-alpha-D-galactosamine = a 3-O-[N-acetyl-alpha-D-galactosaminyl]-L-threonyl-[protein] + UDP + H(+) [RHEA:52424]
  L-seryl-[protein] + UDP-N-acetyl-alpha-D-galactosamine = a 3-O-[N-acetyl-alpha-D-galactosaminyl]-L-seryl-[protein] + UDP + H(+) [RHEA:23956]
Member: ditrans,polycis-polyprenyl diphosphate synthase [(2E,6E)-farnesyl diphosphate specific] (EC 2.5.1.87). Genes: Nus1 (CIRPEC_R11216, A0A7L3ZX82)
  n isopentenyl diphosphate + (2E,6E)-farnesyl diphosphate = a di-trans,poly-cis-polyprenyl diphosphate + n diphosphate [RHEA:53008]
Member: dolichyl-phosphate-mannose--protein mannosyltransferase (EC 2.4.1.109). Genes: Pomt1 (CIRPEC_R06261, A0A7L3ZTM9)
  a di-trans,poly-cis-dolichyl beta-D-mannosyl phosphate + L-threonyl-[protein] = 3-O-(alpha-D-mannosyl)-L-threonyl-[protein] + a di-trans,poly-cis-dolichyl phosphate + H(+) [RHEA:53396]
  a di-trans,poly-cis-dolichyl beta-D-mannosyl phosphate + L-seryl-[protein] = 3-O-(alpha-D-mannosyl)-L-seryl-[protein] + a di-trans,poly-cis-dolichyl phosphate + H(+) [RHEA:17377]
Member: D-ribitol-5-phosphate cytidylyltransferase (EC 2.7.7.40). Genes: Ispd (CIRPEC_R14512, A0A7L3ZXZ8)
  D-ribose 5-phosphate + CTP + H(+) = CDP-D-ribose + diphosphate [RHEA:53872]
  D-ribitol 5-phosphate + CTP + H(+) = CDP-L-ribitol + diphosphate [RHEA:12456]
  D-ribulose 5-phosphate + CTP + H(+) = CDP-D-ribulose + diphosphate [RHEA:53612]
Member. Genes: Pomgnt1 (CIRPEC_R00472, A0A7L4A1B6)
  3-O-(alpha-D-mannosyl)-L-threonyl-[protein] + UDP-N-acetyl-alpha-D-glucosamine = 3-O-(N-acetyl-beta-D-glucosaminyl-(1->2)-alpha-D-mannosyl)-L-threonyl-[protein] + UDP + H(+) [RHEA:54128]
Member. Genes: Fut7 (CIRPEC_R10126, A0A7L4AED9)
  an N-acetyl-alpha-neuraminyl-(2->3)-beta-D-galactosyl-(1->4)-N-acetyl-beta-D-glucosaminyl derivative + GDP-beta-L-fucose = an alpha-Neu5Ac-(2->3)-beta-D-Gal-(1->4)-[alpha-L-Fuc-(1->3)]-beta-D-GlcNAc derivative + GDP + H(+) [RHEA:56076]
Member: 4-galactosyl-N-acetylglucosaminide 3-alpha-L-fucosyltransferase (EC 2.4.1.152). Genes: Fut9 (CIRPEC_R15218, A0A7L3ZVU0)
  an N-acetyl-alpha-neuraminyl-(2->3)-beta-D-galactosyl-(1->4)-N-acetyl-beta-D-glucosaminyl derivative + GDP-beta-L-fucose = an alpha-Neu5Ac-(2->3)-beta-D-Gal-(1->4)-[alpha-L-Fuc-(1->3)]-beta-D-GlcNAc derivative + GDP + H(+) [RHEA:56076]
  a beta-D-galactosyl-(1->4)-N-acetyl-beta-D-glucosaminyl derivative + GDP-beta-L-fucose = a beta-D-galactosyl-(1->4)-[alpha-L-fucosyl-(1->3)]-N-acetyl-beta-D-glucosaminyl derivative + GDP + H(+) [RHEA:14257]
  a neolactoside nLc4Cer + GDP-beta-L-fucose = a neolactoside III(3)-alpha-Fuc-nLc4Cer + GDP + H(+) [RHEA:48376]
  an alpha-Neu5Ac-(2->3)-beta-D-Gal-(1->4)-beta-D-GlcNAc-(1->3)-beta-D-Gal-(1->4)-beta-D-GlcNAc derivative + GDP-beta-L-fucose = an alpha-Neu5Ac-(2->3)-beta-D-Gal-(1->4)-beta-D-GlcNAc-(1->3)-beta-D-Gal-(1->4)-[alpha-L-Fuc-(1->3)]-beta-D-GlcNAc derivative + GDP + H(+) [RHEA:68044]
  beta-D-Gal-(1->4)-beta-D-GlcNAc-(1->3)-beta-D-Gal-(1->4)-D-Glc + GDP-beta-L-fucose = beta-D-Gal-(1->4)-[alpha-L-Fuc-(1->3)]-beta-D-GlcNAc-(1->3)-beta-D-Gal-(1->4)-D-Glc + GDP + H(+) [RHEA:77187]
  an alpha-L-Fuc-(1->2)-beta-D-Gal-(1->4)-beta-D-GlcNAc derivative + GDP-beta-L-fucose = an alpha-L-Fuc-(1->2)-beta-D-Gal-(1->4)-[alpha-L-Fuc-(1->3)]-beta-D-GlcNAc derivative + GDP + H(+) [RHEA:77191]
  alpha-N-glycoloylneuraminosyl-(2->3)-beta-D-galactosyl-(1->4)-N-acetyl-beta-D-glucosaminyl-(1->3)-beta-D-galactosyl-(1->4)-N-acetyl-beta-D-glucosaminyl-(1->3)-beta-D-galactosyl-(1->4)-beta-D-glucosyl-(1<->1')-ceramide + GDP-beta-L-fucose = alpha-N-glycoloylneuraminosyl-(2->3)-beta-D-galactosyl-(1->4)-N-acetyl-beta-D-glucosaminyl-(1->3)-beta-D-galactosyl-(1->4)-[alpha-L-fucosyl-(1->3)]-N-acetyl-beta-D-glucosaminyl-(1->3)-beta-D-galactosyl-(1->4)-beta-D-glucosyl-(1<->1')-ceramide + GDP + H(+) [RHEA:48388]
  alpha-D-galactosyl-(1->3)-beta-D-galactosyl-(1->4)-N-acetyl-beta-D-glucosaminyl-(1->3)-beta-D-galactosyl-(1->4)-beta-D-glucosyl-(1<->1')-ceramide + GDP-beta-L-fucose = a neolactoside IV(3)-alpha-Gal,III(3)-alpha-Fuc-nLc4Cer + GDP + H(+) [RHEA:48380]
Member: 4-galactosyl-N-acetylglucosaminide 3-alpha-L-fucosyltransferase (EC 2.4.1.152); 3-galactosyl-N-acetylglucosaminide 4-alpha-L-fucosyltransferase (EC 2.4.1.65). Genes: Fut6 (CIRPEC_R10037, A0A7L4ACW8)
  an N-acetyl-alpha-neuraminyl-(2->3)-beta-D-galactosyl-(1->4)-N-acetyl-beta-D-glucosaminyl derivative + GDP-beta-L-fucose = an alpha-Neu5Ac-(2->3)-beta-D-Gal-(1->4)-[alpha-L-Fuc-(1->3)]-beta-D-GlcNAc derivative + GDP + H(+) [RHEA:56076]
  a beta-D-galactosyl-(1->4)-N-acetyl-beta-D-glucosaminyl derivative + GDP-beta-L-fucose = a beta-D-galactosyl-(1->4)-[alpha-L-fucosyl-(1->3)]-N-acetyl-beta-D-glucosaminyl derivative + GDP + H(+) [RHEA:14257]
  an alpha-Neu5Ac-(2->3)-beta-D-Gal-(1->4)-beta-D-GlcNAc-(1->3)-beta-D-Gal-(1->4)-[alpha-L-Fuc-(1->3)]-beta-D-GlcNAc derivative + GDP-beta-L-fucose = an alpha-Neu5Ac-(2->3)-beta-D-Gal-(1->4)-[alpha-L-Fuc-(1->3)]-beta-D-GlcNAc-(1->3)-beta-D-Gal-(1->4)-[alpha-L-Fuc-(1->3)]-beta-D-GlcNAc derivative + GDP + H(+) [RHEA:52864]
  beta-D-galactosyl-(1->4)-N-acetyl-D-glucosamine + GDP-beta-L-fucose = beta-D-galactosyl-(1->4)-[alpha-L-fucosyl-(1->3)]-N-acetyl-D-glucosamine + GDP + H(+) [RHEA:62824]
  a beta-D-galactosyl-(1->3)-N-acetyl-beta-D-glucosaminyl derivative + GDP-beta-L-fucose = a beta-D-galactosyl-(1->3)-[alpha-L-fucosyl-(1->4)]-N-acetyl-beta-D-glucosaminyl derivative + GDP + H(+) [RHEA:23628]
  an alpha-Neu5Ac-(2->3)-beta-D-Gal-(1->3)-D-GlcNAc derivative + GDP-beta-L-fucose = an alpha-Neu5Ac-(2->3)-beta-D-Gal-(1->3)-[alpha-L-Fuc-(1->4)]-beta-D-GlcNAc derivative + GDP + H(+) [RHEA:62904]
Member: 4-galactosyl-N-acetylglucosaminide 3-alpha-L-fucosyltransferase (EC 2.4.1.152). Genes: Fut4 (CIRPEC_R00571, A0A7L3ZM64)
  an N-acetyl-alpha-neuraminyl-(2->3)-beta-D-galactosyl-(1->4)-N-acetyl-beta-D-glucosaminyl derivative + GDP-beta-L-fucose = an alpha-Neu5Ac-(2->3)-beta-D-Gal-(1->4)-[alpha-L-Fuc-(1->3)]-beta-D-GlcNAc derivative + GDP + H(+) [RHEA:56076]
  a beta-D-galactosyl-(1->4)-N-acetyl-beta-D-glucosaminyl derivative + GDP-beta-L-fucose = a beta-D-galactosyl-(1->4)-[alpha-L-fucosyl-(1->3)]-N-acetyl-beta-D-glucosaminyl derivative + GDP + H(+) [RHEA:14257]
  an alpha-Neu5Ac-(2->3)-beta-D-Gal-(1->4)-beta-D-GlcNAc-(1->3)-beta-D-Gal-(1->4)-beta-D-GlcNAc derivative + GDP-beta-L-fucose = an alpha-Neu5Ac-(2->3)-beta-D-Gal-(1->4)-beta-D-GlcNAc-(1->3)-beta-D-Gal-(1->4)-[alpha-L-Fuc-(1->3)]-beta-D-GlcNAc derivative + GDP + H(+) [RHEA:68044]
  an alpha-Neu5Ac-(2->3)-beta-D-Gal-(1->4)-beta-D-GlcNAc6S derivative + GDP-beta-L-fucose = an alpha-Neu5Ac-(2->3)-beta-D-Gal-(1->4)-[alpha-L-Fuc-(1->3)]-beta-D-GlcNAc6S derivative + GDP + H(+) [RHEA:62004]
Member. Genes: Uggt1 (CIRPEC_R08069, A0A7L4A4A6)
  N(4)-(alpha-D-Man-(1->2)-alpha-D-Man-(1->2)-alpha-D-Man-(1->3)-[alpha-D-Man-(1->2)-alpha-D-Man-(1->3)-[alpha-D-Man-(1->2)-alpha-D-Man-(1->6)]-alpha-D-Man-(1->6)]-beta-D-Man-(1->4)-beta-D-GlcNAc-(1->4)-beta-D-GlcNAc)-L-asparaginyl-[protein] (N-glucan mannose isomer 9A1,2,3B1,2,3) + UDP-alpha-D-glucose = N(4)-(alpha-D-Glc-(1->3)-alpha-D-Man-(1->2)-alpha-D-Man-(1->2)-alpha-D-Man-(1->3)-[alpha-D-Man-(1->2)-alpha-D-Man-(1->3)-[alpha-D-Man-(1->2)-alpha-D-Man-(1->6)]-alpha-D-Man-(1->6)]-beta-D-Man-(1->4)-beta-D-GlcNAc-(1->4)-beta-D-GlcNAc)-L-asparaginyl-[protein] + UDP + H(+) [RHEA:61304]
Member: peptide-O-fucosyltransferase (EC 2.4.1.221). Genes: Fut10 (CIRPEC_R01523, A0A7L4A926)
  L-seryl-[protein] + GDP-beta-L-fucose = 3-O-(alpha-L-fucosyl)-L-seryl-[protein] + GDP + H(+) [RHEA:63644]
  L-threonyl-[protein] + GDP-beta-L-fucose = 3-O-(alpha-L-fucosyl)-L-threonyl-[protein] + GDP + H(+) [RHEA:70491]
Member: peptide-O-fucosyltransferase (EC 2.4.1.221). Genes: Pofut1 (CIRPEC_R13680, A0A7L4A7U2)
  L-threonyl-[protein] + GDP-beta-L-fucose = 3-O-(alpha-L-fucosyl)-L-threonyl-[protein] + GDP + H(+) [RHEA:70491]
  L-seryl-[protein] + GDP-beta-L-fucose = 3-O-(alpha-L-fucosyl)-L-seryl-[protein] + GDP + H(+) [RHEA:63644]
Member: polyprenal reductase (EC 1.3.1.94); 3-oxo-5alpha-steroid 4-dehydrogenase (NADP(+)) (EC 1.3.1.22). Genes: Srd5a3 (CIRPEC_R14373, A0A7L4A6J2)
  a di-trans,poly-cis-dolichal + NADP(+) = a di-trans,poly-cis-polyprenal + NADPH + H(+) [RHEA:80727]
  androst-4-ene-3,17-dione + NADPH + H(+) = 5alpha-androstan-3,17-dione + NADP(+) [RHEA:50816]
  17beta-hydroxy-5alpha-androstan-3-one + NADP(+) = testosterone + NADPH + H(+) [RHEA:50820]
  a 3-oxo-5alpha-steroid + NADP(+) = a 3-oxo-Delta(4)-steroid + NADPH + H(+) [RHEA:54384]
Other members. Genes: Alg8 (CIRPEC_R00702, A0A7L3ZHP6), Galnt4 (CIRPEC_R14950, A0A7L3ZJ05), Pomt2 (CIRPEC_R10801, A0A7L3ZNB3), Galnt9 (CIRPEC_R11712, A0A7L3ZPK9), B4galt3_0 (CIRPEC_R06664, A0A7L3ZQF1), Rpn2 (CIRPEC_R00489, A0A7L3ZQT9), Ext1 (CIRPEC_R01406, A0A7L3ZS04), Galnt1 (CIRPEC_R01121, A0A7L3ZSA6), Magt1 (CIRPEC_R04767, A0A7L3ZUW9), Tmtc3 (CIRPEC_R11622, A0A7L3ZVH0), Tmtc2 (CIRPEC_R13427, A0A7L3ZVX2), Galnt13 (CIRPEC_R09743, A0A7L3ZY74), Dpm2 (CIRPEC_R03976, A0A7L3ZY94), Tmtc4 (CIRPEC_R02867, A0A7L3ZZ94), Galnt17 (CIRPEC_R09495, A0A7L4A1G4), Ostc (CIRPEC_R05571, A0A7L4A4U6), Rpn1 (CIRPEC_R02879, A0A7L4A500), Alg9 (CIRPEC_R02621, A0A7L4ACF0), Dpm3 (CIRPEC_R15171, A0A7L4AG33), Tusc3 (CIRPEC_R06049, A0A7L4AG44), Ddost_0 (CIRPEC_R09883, A0A7L4AGL3), Ddost_1 (CIRPEC_R15344, A0A7L4AI42), Ogt (CIRPEC_R13048, A0A7L4AIE7), Dad1 (CIRPEC_R07623, A0A7L4AKL8)
